Dimethylallyl diphosphate biosynthesis in Baryphthengus martii

Class: Isoprenoid biosynthesis. Proteins placed by automatic annotation (unreviewed entries).

Sub-pathway: dimethylallyl diphosphate from isopentenyl diphosphate
Step 1 of 1: isopentenyl-diphosphate Delta-isomerase (EC 5.3.3.2). Genes: Idi1 (BARMAR_R07924, A0A7K9DZP6)
  isopentenyl diphosphate = dimethylallyl diphosphate [RHEA:23284]
